Organism: Trichlorobacter thiogenes. Proteins placed by automatic annotation (unreviewed entries).

Member: enoyl-[acyl-carrier-protein] reductase (NADH) (EC 1.3.1.9). Genes: SAMN02745119_01537 (A0A1T4N7A3)
  a 2,3-saturated acyl-[ACP] + NAD(+) = a (2E)-enoyl-[ACP] + NADH + H(+) [RHEA:10240]
Member: beta-ketoacyl-[acyl-carrier-protein] synthase III (EC 2.3.1.180). Genes: fabH (SAMN02745119_02439, A0A1T4QL34), fabH (SAMN02745119_03042, A0A1T4RSH0)
  malonyl-[ACP] + acetyl-CoA + H(+) = 3-oxobutanoyl-[ACP] + CO2 + CoA [RHEA:12080]
Member: 3-oxoacyl-[acyl-carrier-protein] reductase (EC 1.1.1.100). Genes: SAMN02745119_02436 (A0A1T4QL99)
  a (3R)-hydroxyacyl-[ACP] + NADP(+) = a 3-oxoacyl-[ACP] + NADPH + H(+) [RHEA:17397]
Member: beta-ketoacyl-[acyl-carrier-protein] synthase I (EC 2.3.1.41); beta-ketoacyl-[acyl-carrier-protein] synthase II (EC 2.3.1.179). Genes: SAMN02745119_02434 (A0A1T4QKW8)
  a fatty acyl-[ACP] + malonyl-[ACP] + H(+) = a 3-oxoacyl-[ACP] + holo-[ACP] + CO2 [RHEA:22836]
  (9Z)-hexadecenoyl-[ACP] + malonyl-[ACP] + H(+) = 3-oxo-(11Z)-octadecenoyl-[ACP] + holo-[ACP] + CO2 [RHEA:55040]
Other members. Genes: SAMN02745119_02336 (A0A1T4QCW0), acpP (SAMN02745119_02435, A0A1T4QKZ4), SAMN02745119_02523 (A0A1T4QUB8)

Pathway: fatty acid biosynthesis (lipid metabolism) in Trichlorobacter thiogenes.
